Organism: Fragaria vesca

Inferred computationally, by protein orthology, from the curated rice pathway; names of forms and residue numbers follow that pathway's proteins.

Steps in order:

Step 1: chorismate mutase
Equation: CRSM [plastid stroma] -> prephenate [cytosol]
Catalysed by: chorismate mutase [cytosol], chorismate mutase activity (EC 5.4.99.5)
Where:
  CRSM = chorismic acid
  prephenate = prephenic acid
  chorismate mutase = any of mrna15010.1-v1.0-hybrid, Homologues of chorismate mutase (LOC_OS01G55870.1)
  Homologues of chorismate mutase (LOC_OS01G55870.1) = any of mrna04451.1-v1.0-hybrid, mrna04385.1-v1.0-hybrid
Followed by: step 2

Step 2: prephenate dehydratase
Equation: prephenate -> phenylpyruvate + H2O + CO2
Takes place in: cytosol
Catalysed by: mrna25333.1-v1.0-hybrid, prephenate dehydratase activity (EC 4.2.1.51)
Where:
  phenylpyruvate = keto-phenylpyruvic acid
Followed by: step 3

Step 3: aromatic amino acid transferase
Equation: phenylpyruvate + L-Glu -> L-Phe + 2OG
Takes place in: cytosol
Catalysed by: mrna24982.1-v1.0-hybrid, aromatic-amino-acid:2-oxoglutarate transaminase activity (EC 2.6.1.57)
Where:
  L-Glu = L-glutamate(1-)
  L-Phe = L-phenylalanine zwitterion
  2OG = 2-oxoglutarate(2-)
Leads on, in another pathway, to: Conversion of cytosolic phenylpyruvate into phenylacetaldehyde; Phenylalanine ammonia-lyase

Members (5): mrna04385.1-v1.0-hybrid, mrna04451.1-v1.0-hybrid, mrna15010.1-v1.0-hybrid, mrna24982.1-v1.0-hybrid, mrna25333.1-v1.0-hybrid

Pathway: Phenylalanine biosynthesis I
Plant Reactome R-FVE-1119389; GO: obsolete L-phenylalanine biosynthetic process from chorismate via phenylpyruvate (GO:0033585)

Parent pathway: Amino acid biosynthesis